S-methyl-L-methionine cycle

Organism: Sorghum bicolor
Source: SorghumBicolorCyc table of 20230103 (computationally predicted pathway/genome database)

Reaction steps:
1. S-adenosyl-L-methionine + L-methionine => S-adenosyl-L-homocysteine + S-methyl-L-methionine (EC 2.1.1.12; METHIONINE-S-METHYLTRANSFERASE-RXN)
   enzyme: methionine S-methyltransferase, encoded by Sobic.009G003000
   follows step 2
2. L-homocysteine + S-methyl-L-methionine => 2 L-methionine + H+ (EC 2.1.1.10; MMUM-RXN)
   enzyme: homocysteine S-methyltransferase, encoded by Sobic.003G312300, Sobic.008G161700, Sobic.001G453150, Sobic.001G453100

Genes (5): Sobic.009G003000, Sobic.003G312300, Sobic.008G161700, Sobic.001G453150, Sobic.001G453100

Identifier: PWY-5441
Synonyms: SMM cycle
Pathway class: L-methionine Salvage
Evidence in the reference record: experimental
References: PMID 12692340, 10747987

Summary (from the reference record of this pathway):
S-methylmethionine (SMM) is synthesized from methionine by methionine S-methyltransferase (MMT), a unique enzyme to plants. SMM has been hypothesized to be an essential methyl donor or transport form of sulfur. These remain to be tested. The SMM cycle has been hypothesized to rectify overshoots in the conversion of free methionine required for protein biosynthesis to adenosylmethionine in the SAM cycle (S-adenosyl-L-methionine cycle II) by providing a way to convert the methionine moiety locked up in adenosylmethionine back to free methionine. Alternatively, the SMM cycle has been hypothesized to regulate the cellular adenosylmethionine level hence the methylation ratio. Characterization of an Arabidopsis MMT knock-out mutant, which has a significant higher level of adenosylmethionine content and unaltered free methionine pool, indicates the SMM cycle contributes to regulation of cellular methylation ratio rather than preventing depletion of free methionine. SMM cycle operates through out the plant, and consumes one-half of the adenosylmethionine produced in the Arabidopsis leaves.
